GDP-alpha-D-mannose biosynthesis in Vreelandella populi

Class: Nucleotide-sugar biosynthesis. Proteins placed by automatic annotation (unreviewed entries).

Sub-pathway: GDP-alpha-D-mannose from alpha-D-mannose 1-phosphate (GTP route)
Step 1 of 1: mannose-1-phosphate guanylyltransferase (EC 2.7.7.13). Genes: ELY37_09830 (A0A433LDB0)
  alpha-D-mannose 1-phosphate + GTP + H(+) = GDP-alpha-D-mannose + diphosphate [RHEA:15229]
